Hypericibacter-adhaerens (paromita98/RECONSTRUCTION-OF-GENOME-SCALE-METABOLIC-MODEL): thymine degradation
Organism: Hypericibacter adhaerens
11 reactions and 4 genes.

1. 5,6-Dihydrouracil:NADP+ oxidoreductase, EC 1.3.1.2
   NADP + Hydrouracil ⇌ H+ + NADPH + Uracil  (cytosol)

2. 5,6-Dihydrothymine:NADP+ oxidoreductase, EC 1.3.1.2
   NADP + Dihydrothymine ⇌ H+ + NADPH + Thymine  (cytosol)

3. 5,6-Dihydrouracil amidohydrolase, EC 3.5.2.2
   H2O + Hydrouracil → H+ + 3-Ureidopropanoate  (cytosol)
   Genes: NZ_CP042582_1_2232293_2230923

4. N-Carbamoyl-beta-alanine amidohydrolase, EC 3.5.1.6
   H2O + 2 H+ + 3-Ureidopropanoate → CO2 + NH3 + beta-Alanine  (cytosol)
   Genes: NZ_CP042582_1_1996588_1995722 or NZ_CP042582_1_4542310_4541108 or NZ_CP042582_1_557395_556553

5. 5,6-Dihydrothymine amidohydrolase, EC 3.5.2.2
   H2O + Dihydrothymine ⇌ H+ + 3-Ureidoisobutyrate  (cytosol)
   Genes: NZ_CP042582_1_2232293_2230923

6. 3-Ureidoisobutyrate amidohydrolase, EC 3.5.1.6
   H2O + 2 H+ + 3-Ureidoisobutyrate → CO2 + NH3 + 3-Aminoisobutanoate  (cytosol)
   Genes: NZ_CP042582_1_1996588_1995722 or NZ_CP042582_1_4542310_4541108 or NZ_CP042582_1_557395_556553

7. 3-Ureidoisobutyrate amidohydrolase, EC 3.5.1.6
   H2O + 2 H+ + 3-Ureidoisobutyrate → CO2 + NH3 + D-3-Amino-isobutanoate  (cytosol)
   Genes: NZ_CP042582_1_1996588_1995722 or NZ_CP042582_1_4542310_4541108 or NZ_CP042582_1_557395_556553

8. 3-Ureidoisobutyrate amidohydrolase, EC 3.5.1.6
   H2O + 2 H+ + 3-Ureidoisobutyrate → CO2 + NH3 + L-3-Amino-isobutyrate  (cytosol)
   Genes: NZ_CP042582_1_1996588_1995722 or NZ_CP042582_1_4542310_4541108 or NZ_CP042582_1_557395_556553

9. 5,6-dihydro-5-fluorouracil:NADP+ 5-oxidoreductase, EC 1.3.1.2
   H+ + NADPH + 5-FU ⇌ NADP + 5-Fluorodihydrouracil  (cytosol)

10. 5,6-dihydro-5-fluorouracil amidohydrolase, EC 3.5.2.2
   H2O + 5-Fluorodihydrouracil ⇌ H+ + 2-Fluoro-3-ureidopropionic acid  (cytosol)
   Genes: NZ_CP042582_1_2232293_2230923

11. alpha-fluoro-beta-ureidopropionic acid amidohydrolase, EC 3.5.1.6
   H2O + 2 H+ + 2-Fluoro-3-ureidopropionic acid → CO2 + NH3 + alpha-Fluoro-beta-alanine  (cytosol)
   Genes: NZ_CP042582_1_1996588_1995722 or NZ_CP042582_1_4542310_4541108 or NZ_CP042582_1_557395_556553